# Cellular respiration > glycolysis > cytosolic glycolysis > triose-phosphate isomerase

Organism: Lonicera japonica
Source: MapMan bin assignment (PLAZA 5.0)

Genes assigned to this bin (2):
- Lj1A938T35
- Lj2A1062T50

Identifier: 2.1.1.3
Parent bin: Cellular respiration > glycolysis > cytosolic glycolysis
